MapMan bin: External stimuli response > symbiont > lipid biosynthesis > glycerol-3-phosphate acyl transferase (RAM2)
Species: Eucalyptus grandis
Database: MapMan bin assignment (PLAZA 5.0)
Identifier: 26.10.3.2
Parent bin: External stimuli response > symbiont > lipid biosynthesis

Genes assigned to this bin (1):
- LOC104433589 (glycerol-3-phosphate acyltransferase RAM2)
